L-methionine biosynthesis via de novo pathway in Methyloversatilis universalis FAM5

Class: Amino-acid biosynthesis. Proteins placed by automatic annotation (unreviewed entries).

Sub-pathway: L-homoserine from L-aspartate
Step 1 of 3: aspartate kinase (EC 2.7.2.4). Genes: METUNv1_00744 (F5R9C1)
  L-aspartate + ATP = 4-phospho-L-aspartate + ADP [RHEA:23776]
Step 2 of 3: aspartate-semialdehyde dehydrogenase (EC 1.2.1.11). Genes: METUNv1_02659 (F5RED9)
  L-aspartate 4-semialdehyde + phosphate + NADP(+) = 4-phospho-L-aspartate + NADPH + H(+) [RHEA:24284]

Sub-pathway: O-succinyl-L-homoserine from L-homoserine
Step 1 of 1: homoserine O-succinyltransferase (EC 2.3.1.46). Genes: metXS (METUNv1_03157, F5RFS0)
  L-homoserine + succinyl-CoA = O-succinyl-L-homoserine + CoA [RHEA:22008]

Sub-pathway: L-homocysteine from O-succinyl-L-homoserine
Step 1 of 1. Genes: metZ (METUNv1_02671, F5REF1)
  O-succinyl-L-homoserine + hydrogen sulfide = L-homocysteine + succinate [RHEA:27826]

Sub-pathway: L-methionine from L-homocysteine (MetH route)
Step 1 of 1: methionine synthase (EC 2.1.1.13). Genes: METUNv1_03558 (F5RGW6)
  (6S)-5-methyl-5,6,7,8-tetrahydrofolate + L-homocysteine = (6S)-5,6,7,8-tetrahydrofolate + L-methionine [RHEA:11172]

Not placed at a step:
Other members. Genes: METUNv1_00782 (F5R8Y0)
